Oxidative phosphorylation in Kangiella sediminilitoris

Class: Energy metabolism. Proteins placed by automatic annotation (unreviewed entries).

Member: cytochrome-c oxidase (EC 7.1.1.9). Genes: KS2013_1895 (A0A1B3BCQ8), KS2013_2122 (A0A1B3BDQ6)
  4 Fe(II)-[cytochrome c] + O2 + 8 H(+)(in) = 4 Fe(III)-[cytochrome c] + 2 H2O + 4 H(+)(out) [RHEA:11436]
Other members. Genes: KS2013_1892 (A0A1B3BCR4)
